L-tryptophan biosynthesis in Gillisella taibaishanensis

Class: Amino-acid biosynthesis. Proteins placed by automatic annotation (unreviewed entries).

Sub-pathway: L-tryptophan from chorismate
Step 1 of 5: anthranilate synthase (EC 4.1.3.27). Genes: BJF91_20035 (A0A1Q9A437)
  chorismate + L-glutamine = anthranilate + pyruvate + L-glutamate + H(+) [RHEA:21732]
Step 2 of 5: anthranilate phosphoribosyltransferase (EC 2.4.2.18). Genes: trpD (BJF91_08895, A0A1Q9A0Y4)
  N-(5-phospho-beta-D-ribosyl)anthranilate + diphosphate = 5-phospho-alpha-D-ribose 1-diphosphate + anthranilate [RHEA:11768]
Step 3 of 5: phosphoribosylanthranilate isomerase (EC 5.3.1.24). Genes: trpF (BJF91_01880, A0A1Q9A280)
  N-(5-phospho-beta-D-ribosyl)anthranilate = 1-(2-carboxyphenylamino)-1-deoxy-D-ribulose 5-phosphate [RHEA:21540]
Step 4 of 5: indole-3-glycerol-phosphate synthase (EC 4.1.1.48). Genes: trpC (BJF91_08890, A0A1Q9A139)
  1-(2-carboxyphenylamino)-1-deoxy-D-ribulose 5-phosphate + H(+) = (1S,2R)-1-C-(indol-3-yl)glycerol 3-phosphate + CO2 + H2O [RHEA:23476]
Step 5 of 5: tryptophan synthase (EC 4.2.1.20). Genes: trpA (BJF91_01890, A0A1Q9A283), trpB (BJF91_01885, A0A1Q9A2C3)
  (1S,2R)-1-C-(indol-3-yl)glycerol 3-phosphate + L-serine = D-glyceraldehyde 3-phosphate + L-tryptophan + H2O [RHEA:10532]
